# Protein biosynthesis > organelle machinery > mitochondrial ribosome > large ribosomal subunit proteome > component mtRPL7/L12

Organism: Spirodela polyrhiza
Source: MapMan bin assignment (PLAZA 5.0)

Genes assigned to this bin (4):
Spipo14G0034600 Spipo20G0029200 Spipo24G0020800 Spipo8G0060100

Identifier: 17.7.1.1.8
Parent bin: Protein biosynthesis > organelle machinery > mitochondrial ribosome > large ribosomal subunit proteome
